Fatty acid biosynthesis in Buchnera aphidicola (Anoecia oenotherae)

Class: Lipid metabolism. Proteins placed by automatic annotation (unreviewed entries).

Member: [acyl-carrier-protein] S-malonyltransferase (EC 2.3.1.39). Genes: D9V65_01415 (A0A4D6XY61)
  holo-[ACP] + malonyl-CoA = malonyl-[ACP] + CoA [RHEA:41792]
Other members. Genes: acpP (D9V65_01425, A0A4D6XZG2)
